MapMan bin: Coenzyme metabolism > coenzyme A biosynthesis > pantothenate biosynthesis > pantoate:beta-alanine ligase
Species: Medicago truncatula
Database: MapMan bin assignment (PLAZA 5.0)
Identifier: 7.4.1.2
Parent bin: Coenzyme metabolism > coenzyme A biosynthesis > pantothenate biosynthesis

Genes assigned to this bin (1):
- Medtr7g058920
